Menaquinone biosynthesis in Deinococcus radiodurans R1 = ATCC 13939 = DSM 20539

Class: Quinol/quinone metabolism. Proteins placed by automatic annotation (unreviewed entries).

Member: futalosine hydrolase (EC 3.2.2.26). Genes: mqnB (DR_1664, Q9RTU2)
  futalosine + H2O = dehypoxanthine futalosine + hypoxanthine [RHEA:25904]
Member: aminodeoxyfutalosine synthase (EC 2.5.1.120). Genes: mqnE (DR_0366, Q9RXE7)
  3-[(1-carboxyvinyl)-oxy]benzoate + S-adenosyl-L-methionine + H2O = 6-amino-6-deoxyfutalosine + hydrogencarbonate + L-methionine + H(+) [RHEA:33075]
Member: cyclic dehypoxanthinyl futalosine synthase (EC 1.21.98.1). Genes: mqnC (DR_0064, Q9RY86)
  dehypoxanthine futalosine + S-adenosyl-L-methionine = cyclic dehypoxanthinylfutalosinate + 5'-deoxyadenosine + L-methionine + H(+) [RHEA:33083]
Member: 5,8-dihydroxy-2-naphthoate synthase (EC 4.1.99.29). Genes: mqnD (DR_1011, Q9RVL6)
  cyclic dehypoxanthinylfutalosinate = 1,4-dihydroxy-6-naphthoate + dihydroxyacetone [RHEA:33087]
Member: chorismate dehydratase (EC 4.2.1.151). Genes: mqnA (DR_0370, Q9RXE3)
  chorismate = 3-[(1-carboxyvinyl)-oxy]benzoate + H2O [RHEA:40051]
Other members. Genes: DR_B0079 (Q9RZP3)
